Pathway: Folate transport and metabolism - Cohnella sp. LGH
KEGG pathway cohl04981
Organism: Cohnella sp. LGH (Prokaryotes > Bacteria > Bacilli > Cohnella)
Genes are placed on KEGG's reference pathway by orthology. The organism may not use every step.
Only part of this genome's gene assignments is listed here.
Class: Organismal Systems > Digestive system

## Genes
- metH (J4772_12175): 5-methyltetrahydrofolate--homocysteine methyltransferase [K00548; EC 2.1.1.13]
- thyA (J4772_12325): thymidylate synthase [K00560; EC 2.1.1.45]
